Polyunsaturated fatty acid biosynthesis in Apteryx mantelli

Class: Lipid metabolism. Proteins placed by automatic annotation (unreviewed entries).

Member: very-long-chain 3-oxoacyl-CoA synthase (EC 2.3.1.199). Genes: ELOVL2 (A0A8B7IDX6)
  a very-long-chain acyl-CoA + malonyl-CoA + H(+) = a very-long-chain 3-oxoacyl-CoA + CO2 + CoA [RHEA:32727]
Other members. Genes: LOC106490045 (A0A8B7J0Y2), LOC106490046 (A0A8B7J1C4)
